Coenzyme A biosynthesis in Lactobacillus helveticus DPC 4571

Class: Cofactor biosynthesis. Proteins placed by automatic annotation (unreviewed entries).

Sub-pathway: CoA from (R)-pantothenate
Step 1 of 5: pantothenate kinase (EC 2.7.1.33). Genes: coaA (lhv_1766, A8YWX7)
  (R)-pantothenate + ATP = (R)-4'-phosphopantothenate + ADP + H(+) [RHEA:16373]
Step 3 of 5: phosphopantothenoylcysteine decarboxylase (EC 4.1.1.36); phosphopantothenate--cysteine ligase (CTP) (EC 6.3.2.5). Genes: coaBC (lhv_1017, A8YV03)
  N-[(R)-4-phosphopantothenoyl]-L-cysteine + H(+) = (R)-4'-phosphopantetheine + CO2 [RHEA:16793]
  (R)-4'-phosphopantothenate + L-cysteine + CTP = N-[(R)-4-phosphopantothenoyl]-L-cysteine + CMP + diphosphate + H(+) [RHEA:19397]
Step 5 of 5: dephospho-CoA kinase (EC 2.7.1.24). Genes: coaE (lhv_1615, A8YWE5)
  3'-dephospho-CoA + ATP = ADP + CoA + H(+) [RHEA:18245]
